One subsystem of Path2Models BMID000000141354, a genome-scale metabolic model of Drosophila pseudoobscura pseudoobscura: 44 reactions and 44 genes.
The model assigns no subsystems; reactions are grouped by the KEGG pathway of their KEGG reaction, so a group may be only a fragment of its pathway. Arrows are two-way because the pipeline did not curate directions.

1. L-Glutamate:ammonia ligase (ADP-forming), EC 6.3.1.2
   H(+) + L-glutamine zwitterion + ADP + phosphate <-> NH4(+) + ATP + L-glutamate  (intracellular)
   Genes: Dpse_GA14508 or Dpse_GA15446 or Dpse_GA21309

2. L-glutamate:NAD+ oxidoreductase (deaminating), EC 1.4.1.2, 1.4.1.3, 1.4.1.4
   H2O + NAD(+) + L-glutamate <-> H(+) + NADH(2-) + NH4(+) + 2-oxoglutarate  (intracellular)
   Genes: Dpse_GA18802 or Dpse_GA21956

3. L-Glutamate:NADP+ oxidoreductase (deaminating), EC 1.4.1.13, 1.4.1.2, 1.4.1.3, 1.4.1.4
   H2O + NADP(+) + L-glutamate <-> H(+) + NH4(+) + 2-oxoglutarate + NADPH  (intracellular)
   Genes: Dpse_GA18802 or Dpse_GA21956

4. L-Ornithine:2-oxo-acid aminotransferase, EC 2.6.1.13
   L-ornithinium(1+) + 2-oxoglutarate <-> L-glutamic 5-semialdehyde zwitterion + L-glutamate  (intracellular)
   Genes: Dpse_GA21318

5. L-Glutamate 5-semialdehyde:NAD+ oxidoreductase, EC 1.5.1.12
   H2O + L-glutamic 5-semialdehyde zwitterion + NAD(+) <-> 2 H(+) + NADH(2-) + L-glutamate  (intracellular)
   Genes: Dpse_GA20135

6. L-Glutamine amidohydrolase, EC 1.4.1.13, 1.4.7.1, 3.5.1.2, 3.5.1.38, 4.3.3.6, 6.3.5.4, 6.3.5.5
   H2O + L-glutamine zwitterion <-> NH4(+) + L-glutamate  (intracellular)
   Genes: Dpse_GA21309 or Dpse_GA14508 or Dpse_GA15446

7. (S)-1-pyrroline-5-carboxylate:NAD+ oxidoreductase, EC 1.5.1.-, 1.5.1.12
   2 H2O + (S)-1-pyrroline-5-carboxylate + NAD(+) <-> H(+) + NADH(2-) + L-glutamate  (intracellular)
   Genes: Dpse_GA20135

8. (S)-1-pyrroline-5-carboxylate:NADP+ oxidoreductase, EC 1.5.1.12
   2 H2O + (S)-1-pyrroline-5-carboxylate + NADP(+) <-> H(+) + NADPH + L-glutamate  (intracellular)
   Genes: Dpse_GA20135

9. L-erythro-4-hydroxyglutamate:2-oxoglutarate aminotransferase, EC 2.6.1.1, 2.6.1.23
   2-oxoglutarate + 4-hydroxy-L-glutamate(1-) <-> L-glutamate + D-4-hydroxy-2-oxoglutarate  (intracellular)
   Genes: Dpse_GA18050 or Dpse_GA24132

10. D-Aspartate:2-oxoglutarate aminotransferase, EC 2.6.1.21
   4-hydroxy-L-glutamate(1-) + oxaloacetate <-> D-4-hydroxy-2-oxoglutarate + D-aspartate(1-)  (intracellular)
   Genes: Dpse_GA18050 or Dpse_GA24132

11. ATP:L-glutamate 5-phosphotransferase, EC 2.7.2.11
   ATP + L-glutamate <-> L-gamma-glutamyl phosphate(2-) + ADP  (intracellular)
   Genes: Dpse_GA20377

12. L-glutamate-5-semialdehyde:NADP+ 5-oxidoreductase (phosphorylating), EC 1.2.1.41
   H(+) + L-gamma-glutamyl phosphate(2-) + NADPH <-> L-glutamic 5-semialdehyde zwitterion + NADP(+) + phosphate  (intracellular)
   Genes: Dpse_GA20377

13. L-Proline:NADP+ 5-oxidoreductase, EC 1.5.1.2
   2 H(+) + (S)-1-pyrroline-5-carboxylate + NADPH <-> L-proline + NADP(+)  (intracellular)
   Genes: Dpse_GA19170 or Dpse_GA19292 or Dpse_GA12802

14. trans-4-Hydroxy-L-proline:NADP+ 5-oxidoreductase, EC 1.5.1.12, 1.5.1.2
   H(+) + H(+) + NADPH + 1-pyrroline-3-hydroxy-5-carboxylate <-> NADP(+) + trans-4-hydroxy-L-proline zwitterion  (intracellular)
   Genes: Dpse_GA19170 or Dpse_GA19292

15. L-Proline,2-oxoglutarate:oxygen oxidoreductase (4-hydroxylating), EC 1.14.11.-, 1.14.11.2, 1.14.11.29
   CO(2) + succinate(2-) + trans-4-hydroxy-L-proline zwitterion <-> L-proline + 2-oxoglutarate + dioxygen  (intracellular)
   Genes: Dpse_GA13747 or Dpse_GA15938 or Dpse_GA15939 or Dpse_GA15946 or Dpse_GA21989 or Dpse_GA26861 or Dpse_GA26871 or Dpse_GA26875

16. D-Proline:oxygen oxidoreductase, EC 1.4.3.3
   H(+) + hydrogen peroxide + 1-pyrroline-2-carboxylate <-> dioxygen + D-proline zwitterion  (intracellular)
   Genes: Dpse_GA10855

17. L-Arginine,NADPH:oxygen oxidoreductase (N-(omega)-hydroxyarginine-forming), EC 1.14.13.165, 1.14.13.39
   H(+) + dioxygen + NADPH + L-argininium(1+) <-> H(+) + N(omega)-hydroxyarginine + H2O + NADP(+)  (intracellular)
   Genes: Dpse_GA19805

18. L-1-Pyrroline-3-hydroxy-5-carboxylate:NADP+ oxidoreductase, EC 1.5.1.12
   2 H2O + NADP(+) + 1-pyrroline-3-hydroxy-5-carboxylate <-> H(+) + 4-hydroxy-L-glutamate(1-) + NADPH  (intracellular)
   Genes: Dpse_GA20135

19. L-1-Pyrroline-3-hydroxy-5-carboxylate:NAD+ oxidoreductase, EC 1.5.1.-, 1.5.1.12
   2 H2O + NAD(+) + 1-pyrroline-3-hydroxy-5-carboxylate <-> H(+) + NADH(2-) + 4-hydroxy-L-glutamate(1-)  (intracellular)
   Genes: Dpse_GA20135

20. L-erythro-4-Hydroxyglutamate:NAD+ oxidoreductase, EC 1.5.1.12, 1.5.99.8
   H2O + L-4-hydroxyglutamate semialdehyde + NAD(+) <-> 2 H(+) + NADH(2-) + 4-hydroxy-L-glutamate(1-)  (intracellular)
   Genes: Dpse_GA20135 or Dpse_GA12802

21. L-Proline:NAD+ 5-oxidoreductase, EC 1.5.1.2, 1.5.99.8
   H(+) + H(+) + NADH(2-) + (S)-1-pyrroline-5-carboxylate <-> L-proline + NAD(+)  (intracellular)
   Genes: Dpse_GA19170 or Dpse_GA19292 or Dpse_GA12802

22. trans-4-Hydroxy-L-proline:NAD+ 5-oxidoreductase, EC 1.5.1.12, 1.5.1.2
   H(+) + H(+) + NADH(2-) + 1-pyrroline-3-hydroxy-5-carboxylate <-> NAD(+) + trans-4-hydroxy-L-proline zwitterion  (intracellular)
   Genes: Dpse_GA19170 or Dpse_GA19292

23. trans-4-Hydroxy-L-proline:(acceptor) oxidoreductase, EC 1.5.-.-, 1.5.1.12, 1.5.99.8
   H(+) + FADH2 + 1-pyrroline-3-hydroxy-5-carboxylate <-> trans-4-hydroxy-L-proline zwitterion + FAD  (intracellular)
   Genes: Dpse_GA19170 or Dpse_GA19292

24. 4-aminobutanal:NAD+ 1-oxidoreductase, EC 1.2.1.-, 1.2.1.19, 1.2.1.3
   H2O + 4-ammoniobutanal + NAD(+) <-> 2 H(+) + NADH(2-) + 4-aminobutanoate  (intracellular)
   Genes: Dpse_GA15986 or Dpse_GA17661 or Dpse_GA21924 or Dpse_GA22496 or Dpse_GA25309

25. 4-Aminobutyraldehyde:NAD+ oxidoreductase, EC 1.2.1.3
   H2O + 4-ammoniobutanal + NADP(+) <-> 2 H(+) + 4-aminobutanoate + NADPH  (intracellular)
   Genes: Dpse_GA15986 or Dpse_GA17661 or Dpse_GA21924 or Dpse_GA22496 or Dpse_GA25309

26. alpha-Aminobutyryl histidine hydrolase, EC 3.4.13.18, 3.4.13.20, 3.4.13.3
   H2O + homocarnosine <-> L-histidine zwitterion + 4-aminobutanoate  (intracellular)
   Genes: Dpse_GA14468

27. N4-Acetylaminobutanal:NAD+ oxidoreductase, EC 1.2.1.3
   2 H(+) + NADH(2-) + 4-acetamidobutanoate <-> 4-acetamidobutanal + H2O + NAD(+)  (intracellular)
   Genes: Dpse_GA15986 or Dpse_GA17661 or Dpse_GA21924 or Dpse_GA22496 or Dpse_GA25309

28. N-Acetylputrescine:oxygen oxidoreductase(deaminating)(flavin-containing), EC 1.4.3.4
   H(+) + NH4(+) + 4-acetamidobutanal + hydrogen peroxide <-> H(+) + N-acetylputrescinium + H2O + dioxygen  (intracellular)
   Genes: Dpse_GA12404

29. N-(omega)-Hydroxyarginine,NADPH:oxygen oxidoreductase (nitric-oxide-forming), EC 1.14.13.165, 1.14.13.39
   H(+) + 2 H2O + 2 L-citrulline zwitterion + 2 nitric oxide + NADP(+) <-> 2 H(+) + 2 N(omega)-hydroxyarginine + 2 dioxygen + NADPH  (intracellular)
   Genes: Dpse_GA19805

30. L-Arginine,NADPH:oxygen oxidoreductase (nitric-oxide-forming), EC 1.14.13.165, 1.14.13.39
   4 H2O + 2 L-citrulline zwitterion + 2 nitric oxide + 3 NADP(+) <-> H(+) + 4 dioxygen + 3 NADPH + 2 L-argininium(1+)  (intracellular)
   Genes: Dpse_GA19805

31. 2-(Nomega-L-arginino)succinate arginine-lyase (fumarate-forming), EC 4.3.2.1
   L-argininium(1+) + fumarate(2-) <-> (N(omega)-L-arginino)succinate(1-)  (intracellular)
   Genes: Dpse_GA17268

32. L-Citrulline:L-aspartate ligase (AMP-forming), EC 6.3.4.5
   H(+) + diphosphate(3-) + AMP + (N(omega)-L-arginino)succinate(1-) <-> L-citrulline zwitterion + ATP + L-aspartate(1-)  (intracellular)
   Genes: Dpse_GA12079

33. L-Arginine iminohydrolase, EC 3.5.3.15, 3.5.3.6
   H2O + L-argininium(1+) <-> NH4(+) + L-citrulline zwitterion  (intracellular)
   Genes: Dpse_GA19805

34. L-Arginine amidinohydrolase, EC 3.5.3.1
   H2O + L-argininium(1+) <-> L-ornithinium(1+) + urea  (intracellular)
   Genes: Dpse_GA14794

35. N2-Acetyl-L-ornithine amidohydrolase, EC 3.5.1.14, 3.5.1.16
   H2O + N(2)-acetyl-L-ornithine zwitterion <-> L-ornithinium(1+) + acetate  (intracellular)
   Genes: Dpse_GA19815 or Dpse_GA26984 or Dpse_GA27068 or Dpse_GA29129 or Dpse_GA29130

36. L-ornithine carboxy-lyase (putrescine-forming), EC 4.1.1.17
   H(+) + L-ornithinium(1+) <-> putrescine + CO(2)  (intracellular)
   Genes: Dpse_GA21280

37. S-adenosylmethioninamine:putrescine 3-aminopropyltransferase, EC 2.5.1.16
   H(+) + spermidine(3+) + 5'-S-methyl-5'-thioadenosine <-> putrescine + S-adenosylmethioninaminium  (intracellular)
   Genes: Dpse_GA20990

38. S-adenosylmethioninamine:spermidine 3-aminopropyltransferase, EC 2.5.1.16, 2.5.1.22
   H(+) + 5'-S-methyl-5'-thioadenosine + spermine(4+) <-> spermidine(3+) + S-adenosylmethioninaminium  (intracellular)
   Genes: Dpse_GA18092 or Dpse_GA20990

39. N2-Acetyl-L-ornithine:L-glutamate N-acetyltransferase, EC 2.3.1.35
   L-ornithinium(1+) + N-acetyl-L-glutamate(2-) <-> N(2)-acetyl-L-ornithine zwitterion + L-glutamate  (intracellular)
   Genes: Dpse_GA19815 or Dpse_GA26984 or Dpse_GA27068 or Dpse_GA29129 or Dpse_GA29130

40. ATP:L-arginine Nomega-phosphotransferase, EC 2.7.3.3
   H(+) + N(omega)-phosphonato-L-arginine + ADP <-> ATP + L-argininium(1+)  (intracellular)
   Genes: Dpse_GA18688

41. cis-4-Hydroxy-D-proline:oxygen oxidoreductase (deaminating), EC 1.4.3.3
   H(+) + 4-hydroxy-1-pyrroline-2-carboxylate + hydrogen peroxide <-> cis-4-hydroxy-D-proline zwitterion + dioxygen  (intracellular)
   Genes: Dpse_GA10855

42. L-proline:(acceptor) oxidoreductase, EC 1.5.99.8
   H(+) + AH2 + (S)-1-pyrroline-5-carboxylate <-> L-proline + an oxidized electron acceptor  (intracellular)
   Genes: Dpse_GA12802 or Dpse_GA19170 or Dpse_GA19292

43. R00135, EC 3.4.11.5
   H2O + a peptide <-> L-proline + a peptide  (intracellular)
   Genes: Dpse_GA19547

44. ATP:creatine N-phosphotransferase, EC 2.7.3.2
   H(+) + ADP + N-phosphocreatinate(2-) <-> ATP + creatine zwitterion  (intracellular)
   Genes: Dpse_GA16624

Genes: Dpse_GA12079, Dpse_GA17268, Dpse_GA18802, Dpse_GA21956, Dpse_GA14508, Dpse_GA15446, Dpse_GA21309, Dpse_GA20135, Dpse_GA20990, Dpse_GA18092, Dpse_GA14794, Dpse_GA19815, Dpse_GA26984, Dpse_GA27068, Dpse_GA29129, Dpse_GA29130, Dpse_GA21318, Dpse_GA19170, Dpse_GA19292, Dpse_GA12802, Dpse_GA19547, Dpse_GA13747, Dpse_GA15938, Dpse_GA15939, Dpse_GA15946, Dpse_GA21989, Dpse_GA26861, Dpse_GA26871, Dpse_GA26875, Dpse_GA10855, Dpse_GA18050, Dpse_GA24132, Dpse_GA18688, Dpse_GA19805, Dpse_GA16624, Dpse_GA21280, Dpse_GA20377, Dpse_GA15986, Dpse_GA17661, Dpse_GA21924, Dpse_GA22496, Dpse_GA25309, Dpse_GA12404, Dpse_GA14468

Subsystem: Arginine and proline metabolism